External stimuli response > pathogen > defense mechanisms > WRKY33-dependent plant immunity > transcription factor (WRKY33)
Vaccinium macrocarpon, MapMan bin assignment (PLAZA 5.0)

Identifier: 26.9.3.3.1
Parent bin: External stimuli response > pathogen > defense mechanisms > WRKY33-dependent plant immunity

Genes assigned to this bin (3):
- vmacro02911
- vmacro14623
- vmacro20332
